MapMan bin: Cytoskeleton organisation > microfilament network > actin polymerisation > Arp2/3 actin polymerization initiation complex > component ArpC5
Species: Davidia involucrata
Database: MapMan bin assignment (PLAZA 5.0)
Identifier: 20.2.2.1.7
Parent bin: Cytoskeleton organisation > microfilament network > actin polymerisation > Arp2/3 actin polymerization initiation complex

Genes assigned to this bin (1):
- Dinv44074
